Phytoene biosynthesis in Aspergillus eucalypticola CBS 122712

Class: Carotenoid biosynthesis. Proteins placed by automatic annotation (unreviewed entries).

Sub-pathway: all-trans-phytoene from geranylgeranyl diphosphate
Step 1 of 1: 15-cis-phytoene synthase (EC 2.5.1.32); lycopene beta-cyclase (EC 5.5.1.19). Genes: BO83DRAFT_412834 (A0A317UMY9)
  2 (2E,6E,10E)-geranylgeranyl diphosphate = 15-cis-phytoene + 2 diphosphate [RHEA:34475]
  all-trans-lycopene = gamma-carotene [RHEA:32219]
  gamma-carotene = all-trans-beta-carotene [RHEA:32239]
Step 1 of 1: 15-cis-phytoene synthase (EC 2.5.1.32); lycopene beta-cyclase (EC 5.5.1.19). Genes: BO83DRAFT_395041 (A0A317WBU7)
  2 (2E,6E,10E)-geranylgeranyl diphosphate = 15-cis-phytoene + 2 diphosphate [RHEA:34475]
  gamma-carotene = all-trans-beta-carotene [RHEA:32239]
  all-trans-lycopene = gamma-carotene [RHEA:32219]
